# Nitrotoluene degradation - Ignicoccus pacificus
KEGG pathway ipc00633
Organism: Ignicoccus pacificus (Prokaryotes > Archaea > Thermoproteota > Ignicoccus)
Derived from the reference map by orthology, which does not show that the pathway is active here.
Class: Metabolism > Xenobiotics biodegradation and metabolism

Reactions:
2,4-Diamino-6-nitrotoluene <=> 2,4-Diamino-6-hydroxylaminotoluene (R08034, EC 1.12.99.6, 1.2.7.1). Catalysed by pyruvate ferredoxin oxidoreductase alpha subunit: IPA_03985; pyruvate ferredoxin oxidoreductase beta subunit: IPA_03990; pyruvate ferredoxin oxidoreductase delta subunit: IPA_03980; 2-oxoisovalerate/pyruvate ferredoxin oxidoreductase gamma subunit: IPA_03975; hydrogenase large subunit: IPA_00495; hydrogenase small subunit: IPA_00490.
